Cell cycle organisation > mitosis and meiosis > meiotic recombination > meiotic initiation > homolog pairing factor (ASY1)
Secale cereale, MapMan bin assignment (PLAZA 5.0)

Identifier: 13.3.5.1.4
Parent bin: Cell cycle organisation > mitosis and meiosis > meiotic recombination > meiotic initiation

Genes assigned to this bin (1):
- GWHGASIY027069
